L-isoleucine biosynthesis in Pelagimonas varians

Class: Amino-acid biosynthesis. Proteins placed by automatic annotation (unreviewed entries).

Sub-pathway: 2-oxobutanoate from L-threonine
Step 1 of 1: threonine ammonia-lyase (EC 4.3.1.19). Genes: ilvA (PEV8663_04209, A0A238L2U5)
  L-threonine = 2-oxobutanoate + NH4(+) [RHEA:22108]

Sub-pathway: 2-oxobutanoate from pyruvate
Step 1 of 3: (R)-citramalate synthase (EC 2.3.3.21). Genes: leuA_1 (PEV8663_02150, A0A238KDG6)
  pyruvate + acetyl-CoA + H2O = (3R)-citramalate + CoA + H(+) [RHEA:19045]

Sub-pathway: L-isoleucine from 2-oxobutanoate
Step 1 of 4: acetolactate synthase (EC 2.2.1.6). Genes: ilvI_1 (PEV8663_01457, A0A238K6T7), ilvH (PEV8663_01459, A0A238K849)
  2 pyruvate + H(+) = (2S)-2-acetolactate + CO2 [RHEA:25249]
Step 2 of 4: ketol-acid reductoisomerase (NADP(+)) (EC 1.1.1.86); ketol-acid reductoisomerase [NAD(P)(+)] (EC 1.1.1.383). Genes: ilvC (PEV8663_02013, A0A238KC98)
  (2R)-2,3-dihydroxy-3-methylbutanoate + NADP(+) = (2S)-2-acetolactate + NADPH + H(+) [RHEA:22068]
  (2R,3R)-2,3-dihydroxy-3-methylpentanoate + NADP(+) = (S)-2-ethyl-2-hydroxy-3-oxobutanoate + NADPH + H(+) [RHEA:13493]
Step 3 of 4: dihydroxy-acid dehydratase (EC 4.2.1.9). Genes: ilvD (PEV8663_03869, A0A238L2F5)
  (2R)-2,3-dihydroxy-3-methylbutanoate = 3-methyl-2-oxobutanoate + H2O [RHEA:24809]
  (2R,3R)-2,3-dihydroxy-3-methylpentanoate = (S)-3-methyl-2-oxopentanoate + H2O [RHEA:27694]
Step 4 of 4: branched-chain-amino-acid transaminase (EC 2.6.1.42). Genes: ilvE_1 (PEV8663_01024, A0A238K379)
  L-leucine + 2-oxoglutarate = 4-methyl-2-oxopentanoate + L-glutamate [RHEA:18321]
  L-valine + 2-oxoglutarate = 3-methyl-2-oxobutanoate + L-glutamate [RHEA:24813]
  L-isoleucine + 2-oxoglutarate = (S)-3-methyl-2-oxopentanoate + L-glutamate [RHEA:24801]
